# Chromatin organisation > post-translational histone modification > histone lysine methylation > class-I histone methyltransferase activities > PRC2 histone methylation complex > VRN/FIS/EMF core subcomplexes > component FIE

Organism: Solanum tuberosum
Source: MapMan bin assignment (PLAZA 5.0)

Genes assigned to this bin (1):
- LOC102577673 (fertilization-independent endosperm protein)

Identifier: 12.3.3.2.1.1.2
Parent bin: Chromatin organisation > post-translational histone modification > histone lysine methylation > class-I histone methyltransferase activities > PRC2 histone methylation complex > VRN/FIS/EMF core subcomplexes
